A KEGG organism pathway
Organism: Candidatus Arthromitus sp. SFB-rat-Yit (Prokaryotes > Bacteria > Clostridia > Neoarthromitus)
The steps and any description are KEGG's general ones. This genome's genes are matched to them by orthology.

[Reactions]
  dTDP-glucose => dTDP-4-oxo-6-deoxy-D-glucose. dTDP-glucose <=> dTDP-4-oxo-6-deoxy-D-glucose + H2O (R06513, EC 4.2.1.46). Catalysed by dTDP-glucose 4,6-dehydratase: rfbB (RATSFB_1076).
  D-Glucose 1-phosphate <=> D-Glucose 6-phosphate (R08639, EC 5.4.2.2). Catalysed by phosphoglucomutase: RATSFB_0782.
  D-Glucose => D-Glucose 6-phosphate. ATP + D-Glucose <=> ADP + D-Glucose 6-phosphate (R00299, EC 2.7.1.2). Catalysed by glucokinase: RATSFB_0221, glk (RATSFB_0653).

[Compounds on the reference map, across all species]
D-Glucose; D-Glucose 6-phosphate; D-Glucose 1-phosphate; myo-Inositol; Streptomycin; dTDP-4-dehydro-beta-L-rhamnose; 2,4,6/3,5-Pentahydroxycyclohexanone; dTDP-glucose; Streptidine 6-phosphate; Streptomycin 6-phosphate; 1-Amino-1-deoxy-scyllo-inositol; Dihydrostreptomycin 6-phosphate; 1-Amino-1-deoxy-scyllo-inositol 4-phosphate; 1-Guanidino-1-deoxy-scyllo-inositol 4-phosphate; 1D-1-Guanidino-3-amino-1,3-dideoxy-scyllo-inositol; dTDP-L-rhamnose; dTDP-L-dihydrostreptose; 1D-myo-Inositol 3-phosphate; 1-Guanidino-1-deoxy-scyllo-inositol; 1D-1-Guanidino-1-deoxy-3-dehydro-scyllo-inositol; O-(1->4)-alpha-L-Dihydrostreptosyl-streptidine 6-phosphate; NDP-N-methyl-L-glucosamine; N1-Amidinostreptamine 6-phosphate; dTDP-4-oxo-6-deoxy-D-glucose

Name of this pathway: Streptomycin biosynthesis - Candidatus Arthromitus sp. SFB-rat-Yit
KEGG pathway asb00521
Class: Metabolism > Biosynthesis of other secondary metabolites

Streptomycin is an aminocyclitol-aminoglycoside antibiotic produced by Streptomyces griseus. Streptomycin consists of aminocyclitol (streptidine), 6-deoxyhexose (streptose), and N-methyl-L-glucosamine moieties, which are formed by independent biosynthetic pathways. All of the moieties are derived from D-glucose. The streptidine moiety is synthesized via myo-inositol, which is then oxidized at C-1 and transaminated to give scyllo-inosamine. After phosphorylation, the compound is transamidinated by arginine. The same procedure is repeated at the C-3 position. The streptose moiety is made from D-glucose via a dTDP-glucose pathway. The exact biosynthetic route for the N-methyl-L-glucosamine moiety is unknown, though the biosynthetic gene cluster have been proposed.

[Drugs]
  Streptomycin (INN)
